# Phenylalanine, tyrosine and tryptophan biosynthesis - Allofrancisella frigidaquae
KEGG pathway afri00400
Organism: Allofrancisella frigidaquae (Prokaryotes > Bacteria > other Gammaproteobacteria > Allofrancisella)
Genes are placed on KEGG's reference pathway by orthology. The organism may not use every step.
Only part of this genome's gene assignments is listed here.
Class: Metabolism > Amino acid metabolism

## Shikimate pathway, phosphoenolpyruvate + erythrose-4P => chorismate (module M00022, complete in this genome)
Step 1: Phosphoenolpyruvate + D-Erythrose 4-phosphate => 2-Dehydro-3-deoxy-D-arabino-heptonate 7-phosphate. Phosphoenolpyruvate + D-Erythrose 4-phosphate + H2O <=> 2-Dehydro-3-deoxy-D-arabino-heptonate 7-phosphate + Orthophosphate (R01826, EC 2.5.1.54). Catalysed by 3-deoxy-7-phosphoheptulonate synthase: E3E15_04150.
Step 2: 2-Dehydro-3-deoxy-D-arabino-heptonate 7-phosphate => 3-Dehydroquinate. 2-Dehydro-3-deoxy-D-arabino-heptonate 7-phosphate <=> 3-Dehydroquinate + Orthophosphate (R03083, EC 4.2.3.4). Catalysed by 3-dehydroquinate synthase: E3E15_03650.
Step 3: 3-Dehydroquinate <=> 3-Dehydroshikimate. 3-Dehydroquinate <=> 3-Dehydroshikimate + H2O (R03084, EC 4.2.1.10). Catalysed by 3-dehydroquinate dehydratase II: aroQ (E3E15_05240).
Step 4: 3-Dehydroshikimate <=> Shikimate. Shikimate + NADP+ <=> 3-Dehydroshikimate + NADPH + H+ (R02413, EC 1.1.1.25). Catalysed by shikimate dehydrogenase: aroE (E3E15_07275).
Step 5: Shikimate => Shikimate 3-phosphate. ATP + Shikimate <=> ADP + Shikimate 3-phosphate (R02412, EC 2.7.1.71). Catalysed by shikimate kinase: aroK (E3E15_03645).
Step 6: Shikimate 3-phosphate <=> 5-O-(1-Carboxyvinyl)-3-phosphoshikimate. Phosphoenolpyruvate + Shikimate 3-phosphate <=> Orthophosphate + 5-O-(1-Carboxyvinyl)-3-phosphoshikimate (R03460, EC 2.5.1.19). Catalysed by 3-phosphoshikimate 1-carboxyvinyltransferase: aroA (E3E15_04850).
Step 7: 5-O-(1-Carboxyvinyl)-3-phosphoshikimate => Chorismate. 5-O-(1-Carboxyvinyl)-3-phosphoshikimate <=> Chorismate + Orthophosphate (R01714, EC 4.2.3.5). Catalysed by chorismate synthase: aroC (E3E15_05425).

## Tryptophan biosynthesis, chorismate => tryptophan (module M00023, complete in this genome)
Step 1: Chorismate => Anthranilate. Chorismate + Ammonia <=> Anthranilate + Pyruvate + H2O (R00985, EC 4.1.3.27). Catalysed by anthranilate synthase component I: E3E15_07795; anthranilate synthase component II: E3E15_04025, E3E15_07790. Alternatively: Chorismate + L-Glutamine <=> Anthranilate + Pyruvate + L-Glutamate (R00986, EC 4.1.3.27). Catalysed by anthranilate synthase component I: E3E15_07795; anthranilate synthase component II: E3E15_04025, E3E15_07790.
Step 2: Anthranilate <=> N-(5-Phospho-D-ribosyl)anthranilate. N-(5-Phospho-D-ribosyl)anthranilate + Diphosphate <=> Anthranilate + 5-Phospho-alpha-D-ribose 1-diphosphate (R01073, EC 2.4.2.18). Catalysed by anthranilate phosphoribosyltransferase: trpD (E3E15_07785).
Step 3: N-(5-Phospho-D-ribosyl)anthranilate <=> 1-(2-Carboxyphenylamino)-1-deoxy-D-ribulose 5-phosphate (R03509, EC 5.3.1.24). Catalysed by indole-3-glycerol phosphate synthase / phosphoribosylanthranilate isomerase: trpCF (E3E15_07320).
Step 4: 1-(2-Carboxyphenylamino)-1-deoxy-D-ribulose 5-phosphate <=> Indoleglycerol phosphate. 1-(2-Carboxyphenylamino)-1-deoxy-D-ribulose 5-phosphate <=> Indoleglycerol phosphate + CO2 + H2O (R03508, EC 4.1.1.48). Catalysed by indole-3-glycerol phosphate synthase / phosphoribosylanthranilate isomerase: trpCF.
Step 5: Indoleglycerol phosphate <=> L-Tryptophan. L-Serine + Indoleglycerol phosphate <=> L-Tryptophan + D-Glyceraldehyde 3-phosphate + H2O (R02722, EC 4.2.1.20). Catalysed by tryptophan synthase alpha chain: trpA (E3E15_00395); tryptophan synthase beta chain: trpB (E3E15_00390).

## Phenylalanine biosynthesis, chorismate => phenylpyruvate => phenylalanine (module M00024, partly present)
Step 1: Chorismate <=> Prephenate (R01715, EC 5.4.99.5). Catalysed by chorismate mutase: aroH (E3E15_01840); chorismate mutase / prephenate dehydrogenase: tyrA (E3E15_07420).
Step 2: Prephenate => Phenylpyruvate. Prephenate <=> Phenylpyruvate + H2O + CO2 (R01373, EC 4.2.1.51). Catalysed by prephenate dehydratase: pheA (E3E15_02555).
Step 3: Phenylpyruvate <=> L-Phenylalanine. L-Phenylalanine + 2-Oxoglutarate <=> Phenylpyruvate + L-Glutamate (R00694, EC 2.6.1.1). Catalysed by aspartate aminotransferase: E3E15_02290, E3E15_04510, E3E15_04605.

## Tyrosine biosynthesis, chorismate => HPP => tyrosine (module M00025, partly present)
Step 1: Chorismate <=> Prephenate. Reaction R01715 (aroH, tyrA), as in step 1 of module M00024.
Step 2: Prephenate <=> 3-(4-Hydroxyphenyl)pyruvate. Prephenate + NAD+ <=> 3-(4-Hydroxyphenyl)pyruvate + CO2 + NADH + H+ (R01728, EC 1.3.1.12). Catalysed by chorismate mutase / prephenate dehydrogenase: tyrA.
Step 3: 3-(4-Hydroxyphenyl)pyruvate <=> L-Tyrosine. L-Tyrosine + 2-Oxoglutarate <=> 3-(4-Hydroxyphenyl)pyruvate + L-Glutamate (R00734, EC 2.6.1.1). Catalysed by aspartate aminotransferase: E3E15_02290, E3E15_04510, E3E15_04605.

## Further reactions
* L-Arogenate => L-Phenylalanine. L-Arogenate <=> L-Phenylalanine + H2O + CO2 (R00691, EC 4.2.1.51). Catalysed by prephenate dehydratase: pheA.
* Indoleglycerol phosphate <=> Indole. Indoleglycerol phosphate <=> Indole + D-Glyceraldehyde 3-phosphate (R02340, EC 4.2.1.20). Catalysed by tryptophan synthase alpha chain: trpA; tryptophan synthase beta chain: trpB.
* Indole => L-Tryptophan. L-Serine + Indole <=> L-Tryptophan + H2O (R00674, EC 4.2.1.20). Catalysed by tryptophan synthase alpha chain: trpA; tryptophan synthase beta chain: trpB.

## Modules complete in this genome
* Shikimate pathway, phosphoenolpyruvate + erythrose-4P => chorismate (M00022)
* Tryptophan biosynthesis, chorismate => tryptophan (M00023)
